Vitamins and Cofactor Biosynthesis in Aquimarina pacifica SW150
Subsystem of EMBL GEMs Aquimarina pacifica SW150, a genome-scale metabolic model of Aquimarina pacifica SW150. It holds 6 reactions and 4 genes.
The model file names no subsystems; reactions are grouped by the subsystem or pathway that their identifiers have in BiGG, VMH, KEGG or MetaCyc, so a group may be only a fragment of its pathway.

- CoA + H2O -> 2 H+ + Pantetheine 4'-phosphate + Adenosine 3',5'-bisphosphate in the cytosol. Acyl Carrier Protein Synthase (EC 3.6.1.-), encoded by WP_025740099.1.
- 2 S-Adenosyl-L-methionine + Coproporphyrinogen III + 2 NADPH + 2 Ferredoxin (oxidized form 4:2) -> 2 CO2 + 2 5'-Deoxyadenosine + 2 H+ + 2 L-Methionine + 2 NADP+ + Protoporphyrinogen IX + 2 Ferredoxin (reduced form 4:2) in the cytosol. Oxygen Independent coproporphyrinogen-III oxidase, encoded by WP_025742375.1.
- 4-Amino-5-hydroxymethyl-2-methylpyrimidine + CTP -> 4-Amino-2-methyl-5-phosphomethylpyrimidine + CDP + H+ in the cytosol. Hydroxymethylpyrimidine kinase (CTP), encoded by WP_025742753.1.
- 4-Amino-5-hydroxymethyl-2-methylpyrimidine + UTP -> 4-Amino-2-methyl-5-phosphomethylpyrimidine + H+ + UDP in the cytosol. Hydroxymethylpyrimidine kinase (UTP), encoded by WP_025742753.1.
- 4-Amino-5-hydroxymethyl-2-methylpyrimidine + GTP -> 4-Amino-2-methyl-5-phosphomethylpyrimidine + GDP + H+ in the cytosol. Hydroxymethylpyrimidine kinase (GTP), encoded by WP_025742753.1.
- D-4'-Phosphopantothenate + CTP + L-Cysteine -> N-((R)-4-Phosphopantothenoyl)-L-cysteine + CDP + H+ + Phosphate in the cytosol. Phosphopantothenate-cysteine ligase (EC 6.3.2.5), encoded by WP_025739974.1.